A KEGG organism pathway
Organism: Agromyces larvae (Prokaryotes > Bacteria > Actinomycetota > Agromyces)
Projected from a reference pathway through KEGG orthologs, so not all of it need apply to this organism.

Reactions
- 4-Methylbenzyl alcohol => p-Tolualdehyde. 4-Methylbenzyl alcohol + NAD+ <=> p-Tolualdehyde + NADH + H+ (R05282, EC 1.1.1.90). Catalysed by aryl-alcohol dehydrogenase: MTO99_12850.
- 2-Methylbenzyl alcohol => 2-Methylbenzaldehyde. 2-Methylbenzyl alcohol + NAD+ <=> 2-Methylbenzaldehyde + NADH + H+ (R05348, EC 1.1.1.90). Catalysed by aryl-alcohol dehydrogenase: MTO99_12850.
- 3-Methylbenzyl alcohol => 3-Methylbenzaldehyde. 3-Methylbenzyl alcohol + NAD+ <=> 3-Methylbenzaldehyde + NADH + H+ (R05347, EC 1.1.1.90). Catalysed by aryl-alcohol dehydrogenase: MTO99_12850.
- 4-Methylcatechol => 2-Hydroxy-5-methyl-cis,cis-muconic semialdehyde. 4-Methylcatechol + Oxygen <=> 2-Hydroxy-5-methyl-cis,cis-muconic semialdehyde (R05295, EC 1.13.11.2). Catalysed by catechol 2,3-dioxygenase: MTO99_12555.
- 2,3-Dihydroxytoluene => 2-Hydroxy-6-keto-2,4-heptadienoate. 2,3-Dihydroxytoluene + Oxygen <=> 2-Hydroxy-6-keto-2,4-heptadienoate (R04089, EC 1.13.11.2). Catalysed by catechol 2,3-dioxygenase: MTO99_12555.

Name of this pathway: Xylene degradation - Agromyces larvae
KEGG pathway alav00622
Class: Metabolism > Xenobiotics biodegradation and metabolism
